Pyrimidine salvage in Candidatus Aenigmarchaeota archaeon

Genome GCA_016432325.1 (Other_Archaea); 1 of 11 orthologous groups present.

- NrdA, Ribonucleotide reductase alpha subunit (COG0209; EC 1.17.4.1): HYS81_02075 (QQG40173.1, 1005 aa), HYS81_02080 (QQG40174.1, 603 aa)
  a 2'-deoxyribonucleoside 5'-diphosphate + [thioredoxin]-disulfide + H2O = a ribonucleoside 5'-diphosphate + [thioredoxin]-dithiol
Not found in this genome: Cdd (COG0295), SsnA (COG0402), Upp (COG0035), PyrR (COG2065), Udk (COG0572), DeoA (COG0213), NrdB (COG0208), Tdk (COG1435), Udp (COG2820), URH1 (COG1957)
